Pyrimidine catabolism in Helicobacter fennelliae NCTC13102
Subsystem of AGORA2 Helicobacter fennelliae NCTC13102, a genome-scale metabolic model of Helicobacter fennelliae NCTC13102, version 2.01. It holds 3 reactions and 3 genes.
Reactions are grouped by the subsystem they have in other AGORA2 strains.

1. DUTP Diphosphatase, EC 3.6.1.-, 3.6.1.23, 3.6.1.9
   dUTP + H2O → dUMP + H+ + Diphosphate  (cytoplasm)
   Genes: DRZ97_RS04565

2. 5-Nucleotidase (dUMP), EC 3.1.3.5, 3.1.3.89
   dUMP + H2O → Deoxyuridine + phosphate  (cytoplasm)
   Genes: DRZ97_RS05350

3. P1,P4-Bis(5-nucleosyl)-tetraphosphate nucleotidohydrolase, EC 3.6.1.17
   H2O + P1,P4-Bis(5-uridyl) tetraphosphate; UppppU ⇌ 2 H+ + UMP + UTP  (cytoplasm)
   Genes: DRZ97_RS03740

Genes: DRZ97_RS04565, DRZ97_RS05350, DRZ97_RS03740